# Solute transport > channels > MIP family > small basic intrinsic protein (SIP)

Organism: Vaccinium macrocarpon
Source: MapMan bin assignment (PLAZA 5.0)

Genes assigned to this bin (1):
- vmacro11286

Identifier: 24.3.1.4
Parent bin: Solute transport > channels > MIP family
